Menaquinone biosynthesis in Chryseobacterium soli

Class: Quinol/quinone metabolism. Proteins placed by automatic annotation (unreviewed entries).

Sub-pathway: menaquinol from 1,4-dihydroxy-2-naphthoate
Step 1 of 2: 1,4-dihydroxy-2-naphthoate polyprenyltransferase (EC 2.5.1.74). Genes: menA (IW15_11790, A0A086A6C1)
  an all-trans-polyprenyl diphosphate + 1,4-dihydroxy-2-naphthoate + H(+) = a 2-demethylmenaquinol + CO2 + diphosphate [RHEA:26478]
Step 2 of 2: demethylmenaquinone methyltransferase (EC 2.1.1.163). Genes: menG (IW15_04725, A0A086ADH5)
  a 2-demethylmenaquinol + S-adenosyl-L-methionine = a menaquinol + S-adenosyl-L-homocysteine + H(+) [RHEA:42640]

Not placed at a step:
Member: 2-succinyl-5-enolpyruvyl-6-hydroxy-3-cyclohexene-1-carboxylic-acid synthase (EC 2.2.1.9). Genes: menD (IW15_02985, A0A086ACK3)
  isochorismate + 2-oxoglutarate + H(+) = 5-enolpyruvoyl-6-hydroxy-2-succinyl-cyclohex-3-ene-1-carboxylate + CO2 [RHEA:25593]
Member: 1,4-dihydroxy-2-naphthoyl-CoA synthase (EC 4.1.3.36). Genes: menB (IW15_11795, A0A086A6C2)
  2-succinylbenzoyl-CoA + H(+) = 1,4-dihydroxy-2-naphthoyl-CoA + H2O [RHEA:26562]
